Heme O biosynthesis in Robiginitalea myxolifaciens

Class: Porphyrin-containing compound metabolism. Proteins placed by automatic annotation (unreviewed entries).

Sub-pathway: heme O from protoheme
Step 1 of 1: heme o synthase (EC 2.5.1.141). Genes: ctaB (SAMN04490243_0619, A0A1I6FT70)
  heme b + (2E,6E)-farnesyl diphosphate + H2O = Fe(II)-heme o + diphosphate [RHEA:28070]
